Organism: Salinicola socius. Proteins placed by automatic annotation (unreviewed entries).

Sub-pathway: CO(2) and NH(3) from urea (urease route)
Step 1 of 1: urease (EC 3.5.1.5). Genes: ureB (BTW07_11340, A0A1Q8SR14), ureC (BTW07_11335, A0A1Q8SR25), ureA (BTW07_11345, A0A1Q8SR75)
  urea + 2 H2O + H(+) = hydrogencarbonate + 2 NH4(+) [RHEA:20557]

Pathway: urea degradation (nitrogen metabolism) in Salinicola socius.
